Spermidine biosynthesis in Paraconexibacter algicola

Class: Amine and polyamine biosynthesis. Proteins placed by automatic annotation (unreviewed entries).

Sub-pathway: spermidine from putrescine
Step 1 of 1: spermidine synthase (EC 2.5.1.16). Genes: speE (C7Y72_21370, A0A2T4UBM3), speE (C7Y72_17005, A0A2T4UFW6)
  S-adenosyl 3-(methylsulfanyl)propylamine + putrescine = S-methyl-5'-thioadenosine + spermidine + H(+) [RHEA:12721]
